Organism: Akanthomyces lecanii. Proteins placed by automatic annotation (unreviewed entries).

Sub-pathway: CTP from UDP
Step 2 of 2: CTP synthase (glutamine hydrolyzing) (EC 6.3.4.2). Genes: LLEC1_03902 (A0A179I747)
  UTP + L-glutamine + ATP + H2O = CTP + L-glutamate + ADP + phosphate + 2 H(+) [RHEA:26426]

Pathway: CTP biosynthesis via de novo pathway (pyrimidine metabolism) in Akanthomyces lecanii.
